Hopanoid biosynthesis in Maridesulfovibrio salexigens DSM 2638

Class: Secondary metabolite biosynthesis. Proteins placed by automatic annotation (unreviewed entries).

Other members. Genes: Desal_1353 (C6BRH5)
